7-cyano-7-deazaguanine biosynthesis in Halarchaeum nitratireducens

Class: Purine metabolism. Proteins placed by automatic annotation (unreviewed entries).

Member: 7-carboxy-7-deazaguanine synthase (EC 4.3.99.3). Genes: queE (GCM10009021_24050, A0A830GET0)
  6-carboxy-5,6,7,8-tetrahydropterin + H(+) = 7-carboxy-7-carbaguanine + NH4(+) [RHEA:27974]
Member: 7-cyano-7-deazaguanine synthase (EC 6.3.4.20). Genes: queC (GCM10009021_24070, A0A830GD34)
  7-carboxy-7-carbaguanine + NH4(+) + 2 ATP = 7-cyano-7-carbaguanine + 2 AMP + 2 diphosphate + 2 H(+) [RHEA:27982]
